# Nutrient uptake > nitrogen assimilation > nitrate uptake system > nitrate transceptor (NRT1.1)

Organism: Musa acuminata
Source: MapMan bin assignment (PLAZA 5.0)

Genes assigned to this bin (7):
Ma11_g04050, Ma08_g10970, Ma06_g38760, Ma08_g10980, Ma01_g13520, Ma01_g10070, Ma11_g04040

Identifier: 25.1.2.1
Parent bin: Nutrient uptake > nitrogen assimilation > nitrate uptake system
